A KEGG organism pathway
Organism: Aquabacterium olei (Prokaryotes > Bacteria > Betaproteobacteria > Aquabacterium)
Projected from a reference pathway through KEGG orthologs, so not all of it need apply to this organism.

Genes
- DEH84_02845: RNA pyrophosphohydrolase [K08311; EC 3.6.1.-]
- DEH84_07520: ribonuclease E/G [K08300; EC 3.1.26.12]
- DEH84_09770: phosphopyruvate hydratase [K01689; EC 4.2.1.11]
- pnp (DEH84_11250): polyribonucleotide nucleotidyltransferase [K00962; EC 2.7.7.8]
- DEH84_09725: RNA helicase [K11927; EC 5.6.2.7]
- DEH84_15345: ATP-dependent RNA helicase [K11927; EC 5.6.2.7]
- DEH84_02710: RNA helicase [K11927; EC 5.6.2.7]
- rnr (DEH84_07740): ribonuclease R [K12573; EC 3.1.13.1]
- DEH84_03665: recombinase RecQ [K03654; EC 5.6.2.4]
- recQ (DEH84_02260): DNA helicase RecQ [K03654; EC 5.6.2.4]
- DEH84_09360: transcription termination factor Rho [K03628]
- DEH84_09550: molecular chaperone DnaK [K04043]
- groL (DEH84_14590): chaperonin GroEL [K04077; EC 5.6.1.7]
- DEH84_07690: RNA chaperone Hfq [K03666]
- ppk1 (DEH84_04800): polyphosphate kinase 1 [K00937; EC 2.7.4.1]
- ppk2 (DEH84_04240): polyphosphate kinase 2 [K22468; EC 2.7.4.34]
- ppk2 (DEH84_15515): polyphosphate kinase 2 [K22468; EC 2.7.4.34]
- ppk2 (DEH84_04080): polyphosphate kinase 2 [K22468; EC 2.7.4.34]
- DEH84_09895: polynucleotide adenylyltransferase PcnB [K00970; EC 2.7.7.19]

Name of this pathway: RNA degradation - Aquabacterium olei
KEGG pathway aon03018
Class: Genetic Information Processing > Folding, sorting and degradation
